# Lysine biosynthesis - Methanobrevibacter millerae
KEGG pathway mmil00300
Organism: Methanobrevibacter millerae (Prokaryotes > Archaea > Methanobacteriota > Methanobrevibacter)
Genes are placed on KEGG's reference pathway by orthology. The organism may not use every step.
Class: Metabolism > Amino acid metabolism

## Lysine biosynthesis, DAP aminotransferase pathway, aspartate => lysine (module M00527, complete in this genome)
(1) L-Aspartate => 4-Phospho-L-aspartate. ATP + L-Aspartate <=> ADP + 4-Phospho-L-aspartate (R00480, EC 2.7.2.4). Catalysed by aspartate kinase: ask (sm9_1758).
(2) 4-Phospho-L-aspartate => L-Aspartate 4-semialdehyde. L-Aspartate 4-semialdehyde + Orthophosphate + NADP+ <=> 4-Phospho-L-aspartate + NADPH + H+ (R02291, EC 1.2.1.11). Catalysed by aspartate-semialdehyde dehydrogenase: asd (sm9_1755).
(3) L-Aspartate 4-semialdehyde => (2S,4S)-4-Hydroxy-2,3,4,5-tetrahydrodipicolinate. L-Aspartate 4-semialdehyde + Pyruvate <=> (2S,4S)-4-Hydroxy-2,3,4,5-tetrahydrodipicolinate + H2O (R10147, EC 4.3.3.7). Catalysed by 4-hydroxy-tetrahydrodipicolinate synthase: dapA (sm9_1757).
(4) (2S,4S)-4-Hydroxy-2,3,4,5-tetrahydrodipicolinate => 2,3,4,5-Tetrahydrodipicolinate. 2,3,4,5-Tetrahydrodipicolinate + NAD+ + H2O <=> (2S,4S)-4-Hydroxy-2,3,4,5-tetrahydrodipicolinate + NADH + H+ (R04198, EC 1.17.1.8). Catalysed by 4-hydroxy-tetrahydrodipicolinate reductase: dapB (sm9_1756). Alternatively: 2,3,4,5-Tetrahydrodipicolinate + NADP+ + H2O <=> (2S,4S)-4-Hydroxy-2,3,4,5-tetrahydrodipicolinate + NADPH + H+ (R04199, EC 1.17.1.8). Catalysed by 4-hydroxy-tetrahydrodipicolinate reductase: dapB.
(5) 2,3,4,5-Tetrahydrodipicolinate <=> LL-2,6-Diaminoheptanedioate. LL-2,6-Diaminoheptanedioate + 2-Oxoglutarate <=> 2,3,4,5-Tetrahydrodipicolinate + L-Glutamate + H2O (R07613, EC 2.6.1.83). Catalysed by LL-diaminopimelate aminotransferase: dapL (sm9_1625).
(6) LL-2,6-Diaminoheptanedioate <=> meso-2,6-Diaminoheptanedioate (R02735, EC 5.1.1.7). Catalysed by diaminopimelate epimerase: dapF (sm9_2213).
(7) meso-2,6-Diaminoheptanedioate => L-Lysine. meso-2,6-Diaminoheptanedioate <=> L-Lysine + CO2 (R00451, EC 4.1.1.20). Catalysed by diaminopimelate decarboxylase: lysA (sm9_2214).

## Further reactions
* 2-Oxoglutarate + Acetyl-CoA => (R)-2-Hydroxybutane-1,2,4-tricarboxylate. Acetyl-CoA + H2O + 2-Oxoglutarate <=> (R)-2-Hydroxybutane-1,2,4-tricarboxylate + CoA (R00271, EC 2.3.3.14). Catalysed by methanogen homocitrate synthase: aksA (sm9_2160).
* (R)-2-Hydroxybutane-1,2,4-tricarboxylate <=> (Z)-But-1-ene-1,2,4-tricarboxylate. (R)-2-Hydroxybutane-1,2,4-tricarboxylate <=> (Z)-But-1-ene-1,2,4-tricarboxylate + H2O (R03444, EC 4.2.1.114). Catalysed by methanogen homoaconitase large subunit: aksD (sm9_2161); methanogen homoaconitase small subunit: aksE (sm9_1773).
* (Z)-But-1-ene-1,2,4-tricarboxylate <=> Homoisocitrate. Homoisocitrate <=> (Z)-But-1-ene-1,2,4-tricarboxylate + H2O (R04371, EC 4.2.1.114). Catalysed by methanogen homoaconitase large subunit: aksD; methanogen homoaconitase small subunit: aksE.
* Homoisocitrate <=> 2-Oxoadipate. Homoisocitrate + NAD+ <=> 2-Oxoadipate + CO2 + NADH + H+ (R01934, EC 1.1.1.87). Catalysed by methanogen homoisocitrate dehydrogenase: aksF (sm9_0644).
* N-Succinyl-2-L-amino-6-oxoheptanedioate <=> N-Succinyl-LL-2,6-diaminoheptanedioate. N-Succinyl-LL-2,6-diaminoheptanedioate + 2-Oxoglutarate <=> N-Succinyl-2-L-amino-6-oxoheptanedioate + L-Glutamate (R04475, EC 2.6.1.17). Catalysed by acetylornithine/N-succinyldiaminopimelate aminotransferase: argD (sm9_2216).
* L-Lysine <=> (2R,3R)-3-Methylornithine (R10010, EC 5.4.99.58). Catalysed by methylornithine synthase: hcgA (sm9_0396).
* L-Homoserine <=> L-Aspartate 4-semialdehyde. L-Homoserine + NAD+ <=> L-Aspartate 4-semialdehyde + NADH + H+ (R01773, EC 1.1.1.3). Catalysed by homoserine dehydrogenase: hom (sm9_0896).
* L-Homoserine <=> L-Aspartate 4-semialdehyde. L-Homoserine + NADP+ <=> L-Aspartate 4-semialdehyde + NADPH + H+ (R01775, EC 1.1.1.3). Catalysed by homoserine dehydrogenase: hom.

## Modules complete in this genome
* Lysine biosynthesis, DAP aminotransferase pathway, aspartate => lysine (M00527)
* 2-Oxocarboxylic acid chain extension, 2-oxoglutarate => 2-oxoadipate => 2-oxopimelate => 2-oxosuberate (M00608)
